Selenocysteinyl-tRNA(Sec) biosynthesis in Qipengyuania nanhaisediminis

Class: Aminoacyl-tRNA biosynthesis. Proteins placed by automatic annotation (unreviewed entries).

Sub-pathway: L-seryl-tRNA(Sec) from L-serine and tRNA(Sec)
Step 1 of 1: serine--tRNA ligase (EC 6.1.1.11). Genes: serS (SAMN04488060_1082, A0A1I5LKJ9)
  tRNA(Ser) + L-serine + ATP = L-seryl-tRNA(Ser) + AMP + diphosphate + H(+) [RHEA:12292]
  tRNA(Sec) + L-serine + ATP = L-seryl-tRNA(Sec) + AMP + diphosphate + H(+) [RHEA:42580]
